Pyridoxal 5'-phosphate biosynthesis in Aspergillus arachidicola

Class: Cofactor biosynthesis. Proteins placed by automatic annotation (unreviewed entries).

Member: pyridoxal 5'-phosphate synthase (glutamine hydrolyzing) (EC 4.3.3.6). Genes: AARAC_000795 (A0A2G7G4I5)
  aldehydo-D-ribose 5-phosphate + D-glyceraldehyde 3-phosphate + L-glutamine = pyridoxal 5'-phosphate + L-glutamate + phosphate + 3 H2O + H(+) [RHEA:31507]
